Carbon fixation pathways in prokaryotes in Thiomonas sp. (strain 3As)
Subsystem of Path2Models BMID000000142146, a genome-scale metabolic model of Thiomonas sp. (strain 3As). It holds 29 reactions and 57 genes.
The model assigns no subsystems; reactions are grouped by the KEGG pathway of their KEGG reaction, so a group may be only a fragment of its pathway. Arrows are two-way because the pipeline did not curate directions.

reaction | equation | compartment | EC | gene rule | PMID
Succinate:CoA ligase (ADP-forming) | ADP + phosphate + succinyl-CoA(5-) <=> CoA + succinate(2-) + ATP | intracellular | 6.2.1.4, 6.2.1.5 | sucC [THI_1045] or sucD [THI_1046] | -
Succinate:(acceptor) oxidoreductase | H(+) + succinate(2-) + FAD <=> H(+) + FADH2 + fumarate(2-) | intracellular | 1.3.5.1, 1.3.99.1 | THI_RS12450 [THI_2712] or sdhA [THI_2713] or sdhD [THI_2714] or sdhC [THI_2715] | -
(S)-malate hydro-lyase (fumarate-forming) | H2O + fumarate(2-) <=> (S)-malate | intracellular | 4.2.1.2 | fumC [THI_2117] or THI_RS11000 [THI_2399] | -
(S)-malate:NAD+ oxidoreductase | H(+) + NADH(2-) + oxaloacetate <=> NAD(+) + (S)-malate | intracellular | 1.1.1.299, 1.1.1.37, 1.1.1.38 | THI_RS12475 [THI_2717] | -
succinyl-CoA:malate CoA-transferase | succinyl-CoA(5-) + (S)-malate <=> (S)-malyl-CoA + succinate(2-) | intracellular | 2.8.3.- | sucC [THI_1045] or sucD [THI_1046] | -
(S)-3-Hydroxybutanoyl-CoA:NAD+ oxidoreductase | H(+) + NADH(2-) + acetoacetyl-CoA(4-) <=> (S)-3-hydroxybutanoyl-CoA(4-) + NAD(+) | intracellular | 1.1.1.157, 1.1.1.211, 1.1.1.35 | THI_RS13850 [THI_3003] or THI_RS02180 [THI_0464] or THI_RS16410 [THI_3559] | -
(S)-3-Hydroxybutanoyl-CoA hydro-lyase | H2O + crotonoyl-CoA(4-) <=> (S)-3-hydroxybutanoyl-CoA(4-) | intracellular | 4.2.1.-, 4.2.1.116, 4.2.1.17, 4.2.1.55 | THI_RS01575 [THI_0338] or THI_RS02175 [THI_0463] | -
5-methyltetrahydrofolate:NAD+ oxidoreductase | H(+) + NADH(2-) + (6R)-5,10-methylenetetrahydrofolate <=> 5-methyltetrahydrofolate(2-) + NAD(+) | intracellular | 1.5.1.20 | metF [THI_2562] | -
isocitrate hydro-lyase (cis-aconitate-forming) | H2O + cis-aconitate(3-) <=> isocitrate(3-) | intracellular | 4.2.1.3 | acnA [THI_2722] | -
Isocitrate:NADP+ oxidoreductase (decarboxylating) | CO(2) + 2-oxoglutarate + NADPH <=> NADP(+) + isocitrate(3-) | intracellular | 1.1.1.42 | icd [THI_1758] or THI_RS13405 [THI_2911] | -
3-hydroxypropionate:NADP+ oxidoreductase | H(+) + 3-oxopropanoate + NADPH <=> NADP(+) + 3-hydroxypropanoate | intracellular | 1.1.1.-, 1.1.1.298 | THI_RS05205 [THI_1147] | -
3-oxopropanoate:NADP+ oxidoreductase (CoA-malonylating) | H(+) + malonyl-CoA(5-) + NADPH <=> CoA + 3-oxopropanoate + NADP(+) | intracellular | 1.2.1.-, 1.2.1.18, 1.2.1.75 | THI_RS04355 [THI_0966] | -
5,10-methylenetetrahydrofolate:NADP+ oxidoreductase | (6R)-5,10-methylenetetrahydrofolate + NADP(+) <=> (6R)-5,10-methenyltetrahydrofolate + NADPH | intracellular | 1.5.1.5 | folD [THI_2684] | -
5,10-Methenyltetrahydrofolate 5-hydrolase (decyclizing) | H2O + (6R)-5,10-methenyltetrahydrofolate <=> H(+) + 10-formyltetrahydrofolate(2-) | intracellular | 3.5.4.9, 6.3.4.3 | folD [THI_2684] | -
Formate:tetrahydrofolate ligase (ADP-forming) | ATP + formate + (6S)-5,6,7,8-tetrahydrofolate <=> 10-formyltetrahydrofolate(2-) + ADP + phosphate | intracellular | 3.5.4.9, 6.3.4.3 | purT [THI_0677] or purN [THI_2813] or purH [THI_3260] | -
formate:NADP+ oxidoreductase | formate + NADP(+) <=> CO(2) + NADPH | intracellular | 1.2.1.2, 1.2.1.43 | fdhF [THI_0005] or THI_RS16175 [THI_3508] or fdh3B [THI_3510] or THI_RS16190 [THI_3511] | -
phosphate:oxaloacetate carboxy-lyase (adding phosphate;phosphoenolpyruvate-forming) | H(+) + oxaloacetate + phosphate <=> CO(2) + H2O + phosphoenolpyruvate | intracellular | 4.1.1.31 | ppc [THI_2269] | -
pyruvate:ferredoxin 2-oxidoreductase (CoA-acetylating) | H(+) + CO(2) + reduced ferredoxin + acetyl-CoA(4-) <=> CoA + oxidized ferredoxin + pyruvate | intracellular | 1.2.7.-, 1.2.7.1 | THI_RS00275 [THI_0061] or THI_RS02250 [THI_0480] or THI_RS02255 [THI_0481] or THI_RS02260 [THI_0482] or THI_RS02420 [THI_0517] or THI_RS02425 [THI_0518] or THI_RS02430 [THI_0519] or lpdA [THI_1673] or THI_RS10265 [THI_2235] or lpdA [THI_2678] or aceF [THI_2679] or aceE [THI_2680] | -
2-oxoglutarate:ferredoxin oxidoreductase (decarboxylating) | 2 H(+) + CO(2) + 2 reduced ferredoxin + succinyl-CoA(5-) <=> CoA + 2 oxidized ferredoxin + 2-oxoglutarate | intracellular | 1.2.7.3 | THI_RS00275 [THI_0061] or THI_RS07630 [THI_1671] or odhB [THI_1672] or lpdA [THI_1673] or THI_RS10265 [THI_2235] or lpdA [THI_2678] | -
ATP:pyruvate,water phosphotransferase | H2O + pyruvate + ATP <=> 2 H(+) + AMP + phosphoenolpyruvate + phosphate | intracellular | 2.7.9.2 | ppsA [THI_0513] or ppsA [THI_2452] or pyk [THI_1050] or THI_RS11590 [THI_2527] | -
citrate hydro-lyase (cis-aconitate-forming) | H2O + cis-aconitate(3-) <=> citrate | intracellular | 4.2.1.3, 4.2.1.4 | acnA [THI_2722] | -
acetyl-CoA:oxaloacetate C-acetyltransferase [(pro-S)-carboxymethyl-forming, ADP-phosphorylating] | CoA + citrate + ATP <=> acetyl-CoA(4-) + oxaloacetate + ADP + phosphate | intracellular | 2.3.3.8, 4.1.3.6 | gltA [THI_2710] | -
Acetate:CoA ligase (AMP-forming) | diphosphate(3-) + AMP + acetyl-CoA(4-) <=> CoA + acetate + ATP | intracellular | 6.2.1.1 | THI_RS05455 [THI_1197] or acs [THI_2397] | -
ATP:acetate phosphotransferase | acetyl phosphate(2-) + ADP <=> acetate + ATP | intracellular | 2.7.2.1, 2.7.2.15 | THI_RS06680 [THI_1474] | -
Acetyl-CoA:acetyl-CoA C-acetyltransferase | CoA + acetoacetyl-CoA(4-) <=> 2 acetyl-CoA(4-) | intracellular | 2.3.1.16, 2.3.1.9 | THI_RS07485 [THI_1641] or THI_RS15105 [THI_3278] | -
acetyl-CoA:phosphate acetyltransferase | CoA + acetyl phosphate(2-) <=> acetyl-CoA(4-) + phosphate | intracellular | 2.3.1.8 | THI_RS06685 [THI_1475] | -
Acetyl-CoA:carbon-dioxide ligase (ADP-forming) | H(+) + malonyl-CoA(5-) + ADP + phosphate <=> acetyl-CoA(4-) + ATP + bicarbonate | intracellular | 6.4.1.2 | THI_RS02110 [THI_0446] or accD [THI_2697] or accB [THI_2760] or accC [THI_2761] | -
(R)-Methylmalonyl-CoA CoA-carbonylmutase | succinyl-CoA(5-) <=> (R)-methylmalonyl-CoA(5-) | intracellular | 5.4.99.2 | icmF [THI_2523] | -
3-Hydroxypropionyl-CoA hydro-lyase | H2O + acryloyl-CoA(4-) <=> 3-hydroxypropanoyl-CoA(4-) | intracellular | 4.2.1.116, 4.2.1.17 | THI_RS01575 [THI_0338] or THI_RS02175 [THI_0463] | -